EMBL GEMs Tranquillimonas alkanivorans DSM 19547: Glutamate metabolism
Organism: Tranquillimonas alkanivorans DSM 19547
4 reactions and 6 genes.
The model file names no subsystems; reactions are grouped by the subsystem or pathway that their identifiers have in BiGG, VMH, KEGG or MetaCyc, so a group may be only a fragment of its pathway.

1. Glutamine synthetase (GLNS), EC 6.3.1.2
   ATP + L-Glutamate + Ammonium => ADP + L-Glutamine + H+ + Phosphate  (cytosol)
   Genes: WP_093417701.1 or WP_093421406.1

2. Glutamate synthase (NADPH) (GLUSy), EC 1.4.1.13
   2-Oxoglutarate + L-Glutamine + H+ + NADPH => 2 L-Glutamate + NADP+  (cytosol)
   Genes: WP_093424416.1 and WP_093424420.1

3. Glutamate dehydrogenase  NAD (GLUDxi), EC 1.4.1.4
   L-Glutamate + H2O + NAD+ => 2-Oxoglutarate + H+ + NADH + Ammonium  (cytosol)
   Genes: WP_093418075.1 or WP_093423054.1

4. Glutamate dehydrogenase (NADP) (GLUDy), EC 1.4.1.4
   L-Glutamate + H2O + NADP+ <=> 2-Oxoglutarate + H+ + NADPH + Ammonium  (cytosol)
   Genes: WP_093418075.1 or WP_093423054.1